Purine nucleoside salvage in Thermophilibacter immobilis

Class: Purine metabolism. Proteins placed by automatic annotation (unreviewed entries).

Member: purine-nucleoside phosphorylase (EC 2.4.2.1). Genes: INP52_02500 (A0A7S7M9C1)
  a purine 2'-deoxy-D-ribonucleoside + phosphate = a purine nucleobase + 2-deoxy-alpha-D-ribose 1-phosphate [RHEA:36431]
